One subsystem of 698956.3 (emmamglass/Gardnerella_Pangenome), a genome-scale metabolic model of Gardnerella lacydonensis: 8 reactions and 6 genes.
The model file names no subsystems; reactions are grouped by the subsystem or pathway that their identifiers have in BiGG, VMH, KEGG or MetaCyc, so a group may be only a fragment of its pathway.
The model names genes by KEGG entries, such as gvh:HMPREF9231_1298. These are probably homologs, not this organism's own genes.

1. glycine oxidase, EC 1.4.3.19
   Glycine => Iminoglycine + 2 H+  (cytosol)
   Genes: gvh:HMPREF9231_1298

2. Hydroxyethylthiazole Kinase, EC 2.7.1.50
   4-Methyl-5--2-hydroxyethyl-thiazole + ATP <=> 4-Methyl-5--2-phosphoethyl-thiazole + ADP + H+  (cytosol)
   Genes: gvg:HMPREF0421_20554

3. Hydroxymethylpyrimidine Kinase (Phosphorylating), EC 2.7.1.49
   Toxopyrimidine + ATP <=> ADP + H+ + 4-Amino-5-phosphomethyl-2-methylpyrimidine  (cytosol)
   Genes: gvg:HMPREF0421_20209

4. Hydroxymethylpyrimidine Phosphokinase, EC 2.7.4.7
   4-Amino-5-phosphomethyl-2-methylpyrimidine + ATP <=> 4-Amino-2-methyl-5-diphosphomethylpyrimidine + ADP  (cytosol)
   Genes: gvg:HMPREF0421_20209

5. rxn02485
   Toxopyrimidine => AIR  (cytosol)
   Genes: gvg:HMPREF0421_20627

6. Thiamine Pyrophosphokinase, EC 2.7.6.2
   Thiamin + ATP <=> AMP + TPP + H+  (cytosol)
   Genes: gvg:HMPREF0421_21167

7. Thiamin Diphosphate Phosphohydrolase, EC 3.6.1.15
   H2O + TPP <=> Phosphate + H+ + Thiamine phosphate  (cytosol)
   Genes: psuu:Psuf_007680

8. Rxnqt-4191.D, EC 3.1.3.-, 3.1.3.100, 3.1.3.2
   Thiamine phosphate + H2O => Phosphate + H+ + Thiamin  (cytosol)
   Genes: psuu:Psuf_007680

Subsystem: Thiamine metabolism